Tetrahydrofolate interconversion in Acidocella aminolytica 101 = DSM 11237

Class: One-carbon metabolism. Proteins placed by automatic annotation (unreviewed entries).

Member: glycine hydroxymethyltransferase (EC 2.1.2.1); D-alanine 2-hydroxymethyltransferase (EC 2.1.2.7). Genes: glyA (Aam_020_130, A0A0D6PDC9), glyA (Aam_110_010, A0A0D6PIU6)
  (6R)-5,10-methylene-5,6,7,8-tetrahydrofolate + glycine + H2O = (6S)-5,6,7,8-tetrahydrofolate + L-serine [RHEA:15481]
  (6R)-5,10-methylene-5,6,7,8-tetrahydrofolate + D-alanine + H2O = 2-methylserine + (6S)-5,6,7,8-tetrahydrofolate [RHEA:10064]
Member: methylenetetrahydrofolate reductase (NADH) (EC 1.5.1.54); methylenetetrahydrofolate reductase [NAD(P)H] (EC 1.5.1.20). Genes: Aam_010_012 (A0A0D6PD83), Aam_028_011 (A0A0D6PDL6), Aam_110_004 (A0A0D6PLL2)
  (6S)-5-methyl-5,6,7,8-tetrahydrofolate + NAD(+) = (6R)-5,10-methylene-5,6,7,8-tetrahydrofolate + NADH + H(+) [RHEA:19821]
Member: methylenetetrahydrofolate dehydrogenase (NADP(+)) (EC 1.5.1.5); methenyltetrahydrofolate cyclohydrolase (EC 3.5.4.9). Genes: folD (Aam_097_009, A0A0D6PL42)
  (6R)-5,10-methylene-5,6,7,8-tetrahydrofolate + NADP(+) = (6R)-5,10-methenyltetrahydrofolate + NADPH [RHEA:22812]
  (6R)-5,10-methenyltetrahydrofolate + H2O = (6R)-10-formyltetrahydrofolate + H(+) [RHEA:23700]
